XMP biosynthesis via de novo pathway in Agrococcus jenensis

Class: Purine metabolism. Proteins placed by automatic annotation (unreviewed entries).

Sub-pathway: XMP from IMP
Step 1 of 1: IMP dehydrogenase (EC 1.1.1.205). Genes: guaB (EDD26_1463, A0A3N2AT33)
  IMP + NAD(+) + H2O = XMP + NADH + H(+) [RHEA:11708]
